MapMan bin: RNA processing > RNA surveillance > mRNA deadenylation-dependent decay > mRNA decapping complex > regulatory component DCP1
Species: Aegilops tauschii
Database: MapMan bin assignment (PLAZA 5.0)
Identifier: 16.4.2.2.1
Parent bin: RNA processing > RNA surveillance > mRNA deadenylation-dependent decay > mRNA decapping complex

Genes assigned to this bin (3):
- AET5Gv20344300
- AET5Gv21151600
- AET4Gv20246600
